Protein biosynthesis > ribosome biogenesis > large ribosomal subunit (LSU) > LSU proteome > component RPL18a
Oryza sativa ssp. japonica, MapMan bin assignment (PLAZA 5.0)

Identifier: 17.1.2.1.19
Parent bin: Protein biosynthesis > ribosome biogenesis > large ribosomal subunit (LSU) > LSU proteome

Genes assigned to this bin (2):
- LOC4327004 (60S ribosomal protein L18a-like)
- LOC4339625 (large ribosomal subunit protein eL20-like)
